Seita.5G389300 targets
Setaria italica, PlantRegMap

Method: promoter motif matches that lie in conserved elements or pass the FunTFBS conservation filter

Targets with a functional binding site (FunTFBS) (38):
Seita.1G093000, Seita.1G161800, Seita.1G315800, Seita.2G056700, Seita.2G132500, Seita.2G132800, Seita.2G249700, Seita.2G249800, Seita.3G052200, Seita.3G170000, Seita.3G188900, Seita.3G192800, Seita.3G277400, Seita.3G383600, Seita.3G391500, Seita.3G401100, Seita.3G403600, Seita.4G030900, Seita.4G258900, Seita.5G068900, Seita.5G069000, Seita.5G079500, Seita.5G143300, Seita.5G166700, Seita.5G196800,
Seita.5G346100, Seita.5G464600, Seita.6G074400, Seita.6G082100, Seita.6G151300, Seita.6G251500, Seita.7G268700, Seita.8G202000, Seita.8G251200, Seita.9G234600, Seita.9G335700, Seita.9G351100, Seita.9G570000

Targets with a motif in a conserved element (121):
Seita.3G302300, Seita.2G060600, Seita.7G218100, Seita.8G028600, Seita.8G037500, Seita.6G096800, Seita.3G054300, Seita.4G211300, Seita.7G088900, Seita.9G130200, Seita.7G070300, Seita.5G423900, Seita.2G327500, Seita.4G287400, Seita.9G486500, Seita.3G324800, Seita.9G389900, Seita.8G125500, Seita.2G351700, Seita.3G121800, Seita.9G060800, Seita.6G051500, Seita.1G278800, Seita.5G354500, Seita.1G255100,
Seita.3G057000, Seita.1G184000, Seita.9G077300, Seita.2G343300, Seita.9G564500, Seita.1G204400, Seita.J005400, Seita.8G101200, Seita.1G004900, Seita.1G245200, Seita.7G241300, Seita.8G183900, Seita.2G418400, Seita.9G318200, Seita.5G215600, Seita.8G042700, Seita.6G207300, Seita.1G109100, Seita.9G531100, Seita.7G108500, Seita.3G343800, Seita.5G023200, Seita.5G120200, Seita.9G026200, Seita.3G322700,
Seita.1G210800, Seita.4G286200, Seita.7G141900, Seita.9G080500, Seita.9G515900, Seita.3G017000, Seita.7G002400, Seita.5G107600, Seita.1G167900, Seita.4G187300, Seita.4G192300, Seita.8G030000, Seita.2G370500, Seita.8G053300, Seita.6G154500, Seita.3G330000, Seita.2G299200, Seita.5G354600, Seita.5G160900, Seita.9G112800, Seita.9G086500, Seita.9G523300, Seita.1G099900, Seita.1G112900, Seita.2G179400,
Seita.7G270900, Seita.1G099800, Seita.6G205100, Seita.2G299100, Seita.6G247500, Seita.6G171100, Seita.9G086600, Seita.9G396300, Seita.7G151100, Seita.2G384200, Seita.9G339600, Seita.9G516800, Seita.3G368700, Seita.7G334300, Seita.7G110600, Seita.4G211200, Seita.6G217100, Seita.7G222000, Seita.5G380000, Seita.1G208300, Seita.4G129400, Seita.3G351800, Seita.5G364100, Seita.8G138600, Seita.5G461800,
Seita.8G025700, Seita.5G195800, Seita.3G267700, Seita.2G300300, Seita.6G247600, Seita.9G341500, Seita.2G395100, Seita.9G546900, Seita.5G442200, Seita.3G141400, Seita.3G036300, Seita.7G182600, Seita.4G207200, Seita.2G068300, Seita.2G181700, Seita.2G201800, Seita.5G407000, Seita.1G293400, Seita.6G224900, Seita.2G169800, Seita.5G158100
